Sulfur metabolism - Citrobacter freundii CFNIH1
KEGG pathway cfd00920
Organism: Citrobacter freundii CFNIH1 (Prokaryotes > Bacteria > Enterobacteria > Citrobacter)
Projected from a reference pathway through KEGG orthologs, so not all of it need apply to this organism.
Class: Metabolism > Energy metabolism

Sulfur is an essential element for life and the metabolism of organic sulfur compounds plays an important role in the global sulfur cycle. Sulfur occurs in various oxidation states ranging from +6 in sulfate to -2 in sulfide (H2S). Sulfate reduction can occur in both an energy consuming assimilatory pathway and an energy producing dissimilatory pathway. The assimilatory pathway, which is found in a wide range of organisms, produces reduced sulfur compounds for the biosynthesis of S-containing amino acids and does not lead to direct excretion of sulfide. In the dissimilatory pathway, which is restricted to obligatory anaerobic bacterial and archaeal lineages, sulfate (or sulfur) is the terminal electron acceptor of the respiratory chain producing large quantities of inorganic sulfide. Both pathways start from the activation of sulfate by reaction with ATP to form adenylyl sulfate (APS). In the assimilatory pathway APS is converted to 3'-phosphoadenylyl sulfate (PAPS) and then reduced to sulfite, and sulfite is further reduced to sulfide by the assimilatory sulfite reductase. In the dissimilatory pathway APS is directly reduced to sulfite, and sulfite is further reduced to sulfide by the dissimilatory sulfite reductase. The capacity for oxidation of sulfur is quite widespread among bacteria and archaea, comprising phototrophs and chemolithoautotrophs. The SOX (sulfur-oxidation) system is a well-known sulfur oxidation pathway and is found in both photosynthetic and non-photosynthetic sulfur-oxidizing bacteria. Green sulfur bacteria and purple sulfur bacteria carry out anoxygenic photosynthesis with reduced sulfur compounds such as sulfide and elemental sulfur, as well as thiosulfate (in some species with the SOX system), as the electron donor for photoautotrophic growth. In some chemolithoautotrophic sulfur oxidizers (such as Thiobacillus denitrificans), it has been suggested that dissimilatory sulfur reduction enzymes operate in the reverse direction, forming a sulfur oxidation pathway from sulfite to APS and then to sulfate.

[Assimilatory sulfate reduction, sulfate => H2S (module M00176, complete in this genome)]
(1) Sulfate <=> Adenylyl sulfate. ATP + Sulfate <=> Diphosphate + Adenylyl sulfate (R00529, EC 2.7.7.4). Catalysed by sulfate adenylyltransferase subunit 1: cysN (CFNIH1_00780); sulfate adenylyltransferase subunit 2: CFNIH1_00785.
(2) Adenylyl sulfate => 3'-Phosphoadenylyl sulfate. ATP + Adenylyl sulfate <=> ADP + 3'-Phosphoadenylyl sulfate (R00509, EC 2.7.1.25). Catalysed by adenylylsulfate kinase: CFNIH1_00775.
(3) 3'-Phosphoadenylyl sulfate => Sulfite. Thioredoxin + 3'-Phosphoadenylyl sulfate <=> Thioredoxin disulfide + Sulfite + Adenosine 3',5'-bisphosphate (R02021, EC 1.8.4.8). Catalysed by phosphoadenosine phosphosulfate reductase: CFNIH1_00795.
(4) Sulfite <=> Hydrogen sulfide. Hydrogen sulfide + 3 NADP+ + 3 H2O <=> Sulfite + 3 NADPH + 3 H+ (R00858, EC 1.8.1.2). Catalysed by sulfite reductase (NADPH) flavoprotein alpha-component: cysJ (CFNIH1_00805); sulfite reductase (NADPH) hemoprotein beta-component: CFNIH1_00800.

[Cysteine biosynthesis, serine => cysteine (module M00021, complete in this genome)]
(1) L-Serine => O-Acetyl-L-serine. L-Serine + Acetyl-CoA <=> O-Acetyl-L-serine + CoA (R00586, EC 2.3.1.30). Catalysed by serine O-acetyltransferase: cysE (CFNIH1_05655).
(2) O-Acetyl-L-serine + Hydrogen sulfide => L-Cysteine. O-Acetyl-L-serine + Hydrogen sulfide <=> L-Cysteine + Acetate (R00897, EC 2.5.1.47). Catalysed by cysteine synthase: CFNIH1_23505.

[Further reactions]
3'-Phosphoadenylyl sulfate => Adenylyl sulfate. 3'-Phosphoadenylyl sulfate + H2O <=> Adenylyl sulfate + Orthophosphate (R00508, EC 3.1.3.7). Catalysed by 3'(2'), 5'-bisphosphate nucleotidase: CFNIH1_08715.
O-Succinyl-L-homoserine + Hydrogen sulfide => Succinate + L-Homocysteine. O-Succinyl-L-homoserine + Hydrogen sulfide <=> L-Homocysteine + Succinate (R01288, EC 2.5.1.48). Catalysed by cystathionine gamma-synthase: CFNIH1_07315.
Dimethyl sulfoxide => Dimethyl sulfide. Dimethyl sulfide + Menaquinone + H2O <=> Dimethyl sulfoxide + Menaquinol (R09501, EC 1.8.5.3). Catalysed by anaerobic dimethyl sulfoxide reductase subunit A: CFNIH1_14510; anaerobic dimethyl sulfoxide reductase subunit B: CFNIH1_14515, CFNIH1_17560; anaerobic dimethyl sulfoxide reductase subunit C: CFNIH1_14520.
Thiosulfate => Sulfite. Thiosulfate + Cyanide ion <=> Sulfite + Thiocyanate (R01931, EC 2.8.1.1). Catalysed by thiosulfate/3-mercaptopyruvate sulfurtransferase: sseA (CFNIH1_23980); thiosulfate sulfurtransferase: glpE (CFNIH1_04765); thiosulfate sulfurtransferase: CFNIH1_18630.
Thiosulfate <=> Hydrogen sulfide + Sulfite. Thiosulfate + Menaquinol <=> Sulfite + Hydrogen sulfide + Menaquinone (R10149, EC 1.8.5.5). Catalysed by thiosulfate reductase / polysulfide reductase chain A: CFNIH1_21320; thiosulfate reductase electron transport protein: CFNIH1_21315; thiosulfate reductase cytochrome b subunit: CFNIH1_16950, CFNIH1_21310.
Tetrathionate => Thiosulfate. Tetrathionate + 2 e- <=> 2 Thiosulfate (R10150). Catalysed by tetrathionate reductase subunit A: CFNIH1_16900; tetrathionate reductase subunit B: CFNIH1_16910; tetrathionate reductase subunit C: CFNIH1_16905.
L-Homoserine => O-Succinyl-L-homoserine. Succinyl-CoA + L-Homoserine <=> CoA + O-Succinyl-L-homoserine (R01777, EC 2.3.1.46). Catalysed by homoserine O-succinyltransferase/O-acetyltransferase: CFNIH1_07660.
Taurine => Sulfite. Taurine + 2-Oxoglutarate + Oxygen <=> Sulfite + Aminoacetaldehyde + Succinate + CO2 (R05320, EC 1.14.11.17). Catalysed by taurine dioxygenase: tauD (CFNIH1_11920).
Alkanesulfonate => Sulfite. Alkanesulfonate + Reduced FMN + Oxygen <=> Aldehyde + FMN + Sulfite + H2O (R07210, EC 1.14.14.5). Catalysed by FMN reductase: CFNIH1_14755; alkanesulfonate monooxygenase: CFNIH1_14745.
Methanesulfonic acid => Sulfite. Methanesulfonic acid + Reduced FMN + Oxygen <=> FMN + Sulfite + H2O + Formaldehyde (R10206, EC 1.14.14.34, 1.14.14.5). Catalysed by FMN reductase: CFNIH1_14755; alkanesulfonate monooxygenase: CFNIH1_14745.

[Other genes on the map]
CFNIH1_23565: thiosulfate transporter subunit [K02048]
CFNIH1_07180: sulfate transporter subunit [K23163]
CFNIH1_23560: sulfate/thiosulfate transporter subunit [K02046]
cysW (CFNIH1_23555): sulfate/thiosulfate transporter permease subunit [K02047]
CFNIH1_23550: sulfate/thiosulfate transporter subunit [K02045; EC 7.3.2.3]
tauA (CFNIH1_11905): taurine ABC transporter substrate-binding protein [K15551]
CFNIH1_11915: taurine transporter subunit [K15552]
tauB (CFNIH1_11910): taurine transporter ATP-binding subunit [K10831; EC 7.6.2.7]
CFNIH1_14750: alkanesulfonate transporter substrate-binding subunit [K15553]
ssuC (CFNIH1_14740): alkanesulfonate transporter permease subunit [K15554]
ssuB (CFNIH1_14735): aliphatic sulfonates transport ATP-binding subunit [K15555; EC 7.6.2.14]

[Compounds on the reference map, across all species]
Acetate; Succinate; 3'-Phosphoadenylyl sulfate; Adenosine 3',5'-bisphosphate; Sulfate; L-Serine; L-Methionine; Acetaldehyde; Sulfur; Sulfite; L-Cysteine; L-Homocysteine; Adenylyl sulfate; Taurine; L-Homoserine; Hydrogen sulfide; Thiosulfate; Methanethiol; Acrylic acid; Dimethyl sulfide; Propenoyl-CoA; O-Acetyl-L-serine; 3-Hydroxypropanoate; O-Succinyl-L-homoserine; 4-Methylthio-2-oxobutanoic acid; Trithionate; Tetrathionate; S-Methyl-L-methionine; 2-(Methylthio)ethanesulfonate; S,S-Dimethyl-beta-propiothetin; 3-(Methylthio)propanoate; Dimethyl sulfone; Dimethyl sulfoxide; Methanesulfonic acid; Alkanesulfonate; S-Sulfanylglutathione; Polysulfide; 3-(Methylthio)propanoyl-CoA; 3-(Methylthio)acryloyl-CoA; (2R)-2-Hydroxy-4-(methylsulfanyl)butanoate; (2R)-4-(Dimethylsulfaniumyl)-2-hydroxybutanoate; Protein-trisulfide; 3-Aminopropyl(dimethyl)sulfanium; 3-Dimethylsulfoniopropionaldehyde

[Modules complete in this genome]
Cysteine biosynthesis, serine => cysteine (M00021)
Assimilatory sulfate reduction, sulfate => H2S (M00176)

[Related pathways]
Glycine, serine and threonine metabolism; Cysteine and methionine metabolism; Propanoate metabolism; Methane metabolism; Other carbon fixation pathways
